Organism: Bifidobacterium cebidarum. Proteins placed by automatic annotation (unreviewed entries).

Sub-pathway: (S)-tetrahydrodipicolinate from L-aspartate
Step 1 of 4: aspartate kinase (EC 2.7.2.4). Genes: F7D08_0609 (A0A6I1GBD5)
  L-aspartate + ATP = 4-phospho-L-aspartate + ADP [RHEA:23776]
Step 3 of 4: 4-hydroxy-tetrahydrodipicolinate synthase (EC 4.3.3.7). Genes: dapA (F7D08_1516, A0A6I1G8A2)
  L-aspartate 4-semialdehyde + pyruvate = (2S,4S)-4-hydroxy-2,3,4,5-tetrahydrodipicolinate + H2O + H(+) [RHEA:34171]
Step 4 of 4: 4-hydroxy-tetrahydrodipicolinate reductase (EC 1.17.1.8). Genes: dapB (F7D08_1517, A0A6I1GDF1)
  (S)-2,3,4,5-tetrahydrodipicolinate + NAD(+) + H2O = (2S,4S)-4-hydroxy-2,3,4,5-tetrahydrodipicolinate + NADH + H(+) [RHEA:35323]
  (S)-2,3,4,5-tetrahydrodipicolinate + NADP(+) + H2O = (2S,4S)-4-hydroxy-2,3,4,5-tetrahydrodipicolinate + NADPH + H(+) [RHEA:35331]

Sub-pathway: LL-2,6-diaminopimelate from (S)-tetrahydrodipicolinate (succinylase route)
Step 1 of 3: 2,3,4,5-tetrahydropyridine-2,6-dicarboxylate N-succinyltransferase (EC 2.3.1.117). Genes: dapD (F7D08_0123, A0A6I1GRK3)
  (S)-2,3,4,5-tetrahydrodipicolinate + succinyl-CoA + H2O = (S)-2-succinylamino-6-oxoheptanedioate + CoA [RHEA:17325]

Sub-pathway: DL-2,6-diaminopimelate from LL-2,6-diaminopimelate
Step 1 of 1: diaminopimelate epimerase (EC 5.1.1.7). Genes: dapF (F7D08_1695, A0A6I1GDJ5)
  (2S,6S)-2,6-diaminopimelate = meso-2,6-diaminopimelate [RHEA:15393]

Sub-pathway: L-lysine from DL-2,6-diaminopimelate
Step 1 of 1: diaminopimelate decarboxylase (EC 4.1.1.20). Genes: lysA (F7D08_1611, A0A6I1G7Y7)
  meso-2,6-diaminopimelate + H(+) = L-lysine + CO2 [RHEA:15101]

Pathway: L-lysine biosynthesis via DAP pathway (amino-acid biosynthesis) in Bifidobacterium cebidarum.
